# Purine metabolism - Brachyspira murdochii
KEGG pathway brm00230
Organism: Brachyspira murdochii (Prokaryotes > Bacteria > Spirochaetota > Brachyspira)
The steps and any description are KEGG's general ones. This genome's genes are matched to them by orthology.
Class: Metabolism > Nucleotide metabolism

De novo purine biosynthesis, PRPP + glutamine => IMP (module M00048, partly present)
1) 5-Phospho-alpha-D-ribose 1-diphosphate + L-Glutamine => 5-Phosphoribosylamine. 5-Phosphoribosylamine + Diphosphate + L-Glutamate <=> L-Glutamine + 5-Phospho-alpha-D-ribose 1-diphosphate + H2O (R01072, EC 2.4.2.14). Catalysed by amidophosphoribosyltransferase: Bmur_0228.
2) 5-Phosphoribosylamine => 5'-Phosphoribosylglycinamide. ATP + 5-Phosphoribosylamine + Glycine <=> ADP + Orthophosphate + 5'-Phosphoribosylglycinamide (R04144, EC 6.3.4.13). Catalysed by phosphoribosylamine---glycine ligase: Bmur_1913.
3) 5'-Phosphoribosylglycinamide => 5'-Phosphoribosyl-N-formylglycinamide. 10-Formyltetrahydrofolate + 5'-Phosphoribosylglycinamide <=> Tetrahydrofolate + 5'-Phosphoribosyl-N-formylglycinamide (R04325, EC 2.1.2.2). Catalysed by phosphoribosylglycinamide formyltransferase 1: Bmur_1032.
4) 5'-Phosphoribosyl-N-formylglycinamide => 2-(Formamido)-N1-(5'-phosphoribosyl)acetamidine. ATP + 5'-Phosphoribosyl-N-formylglycinamide + L-Glutamine + H2O <=> ADP + Orthophosphate + 2-(Formamido)-N1-(5'-phosphoribosyl)acetamidine + L-Glutamate (R04463, EC 6.3.5.3). Catalysed by phosphoribosylformylglycinamidine synthase: Bmur_2183.
5) 2-(Formamido)-N1-(5'-phosphoribosyl)acetamidine => Aminoimidazole ribotide. ATP + 2-(Formamido)-N1-(5'-phosphoribosyl)acetamidine <=> ADP + Orthophosphate + Aminoimidazole ribotide (R04208, EC 6.3.3.1). Catalysed by phosphoribosylformylglycinamidine cyclo-ligase: Bmur_1033.
6) Aminoimidazole ribotide => 5-Carboxyamino-1-(5-phospho-D-ribosyl)imidazole. Reaction R07404. No gene is listed for this step.
7) 5-Carboxyamino-1-(5-phospho-D-ribosyl)imidazole <=> 1-(5-Phospho-D-ribosyl)-5-amino-4-imidazolecarboxylate (R07405, EC 5.4.99.18). Catalysed by 5-(carboxyamino)imidazole ribonucleotide mutase: Bmur_0713.
8) 1-(5-Phospho-D-ribosyl)-5-amino-4-imidazolecarboxylate <=> 1-(5'-Phosphoribosyl)-5-amino-4-(N-succinocarboxamide)-imidazole. ATP + 1-(5-Phospho-D-ribosyl)-5-amino-4-imidazolecarboxylate + L-Aspartate <=> ADP + Orthophosphate + 1-(5'-Phosphoribosyl)-5-amino-4-(N-succinocarboxamide)-imidazole (R04591, EC 6.3.2.6). Catalysed by phosphoribosylaminoimidazole-succinocarboxamide synthase: Bmur_0712.
9) 1-(5'-Phosphoribosyl)-5-amino-4-(N-succinocarboxamide)-imidazole <=> 1-(5'-Phosphoribosyl)-5-amino-4-imidazolecarboxamide. 1-(5'-Phosphoribosyl)-5-amino-4-(N-succinocarboxamide)-imidazole <=> Fumarate + 1-(5'-Phosphoribosyl)-5-amino-4-imidazolecarboxamide (R04559, EC 4.3.2.2). Catalysed by adenylosuccinate lyase: Bmur_0379.
10) 1-(5'-Phosphoribosyl)-5-amino-4-imidazolecarboxamide => 1-(5'-Phosphoribosyl)-5-formamido-4-imidazolecarboxamide. 10-Formyltetrahydrofolate + 1-(5'-Phosphoribosyl)-5-amino-4-imidazolecarboxamide <=> Tetrahydrofolate + 1-(5'-Phosphoribosyl)-5-formamido-4-imidazolecarboxamide (R04560, EC 2.1.2.3). Catalysed by phosphoribosylaminoimidazolecarboxamide formyltransferase / IMP cyclohydrolase: Bmur_2167.
11) 1-(5'-Phosphoribosyl)-5-formamido-4-imidazolecarboxamide <=> IMP. IMP + H2O <=> 1-(5'-Phosphoribosyl)-5-formamido-4-imidazolecarboxamide (R01127, EC 3.5.4.10). Catalysed by phosphoribosylaminoimidazolecarboxamide formyltransferase / IMP cyclohydrolase: Bmur_2167.

Adenine ribonucleotide degradation, AMP => Urate (module M00958, partly present)
1) AMP => IMP. Reaction R00181. No gene is listed for this step.
2) IMP => Inosine. IMP + H2O <=> Inosine + Orthophosphate (R01126, EC 3.1.3.5). Catalysed by 5'-nucleotidase: Bmur_0572; 5'-nucleotidase / UDP-sugar diphosphatase: Bmur_0581, Bmur_0998.
3) From the substrate of step 1: AMP => Adenosine. AMP + H2O <=> Adenosine + Orthophosphate (R00183, EC 3.1.3.5). Catalysed by 5'-nucleotidase: Bmur_0572; 5'-nucleotidase / UDP-sugar diphosphatase: Bmur_0581, Bmur_0998.
4) Adenosine => Inosine. Adenosine + H2O <=> Inosine + Ammonia (R01560, EC 3.5.4.4). Catalysed by purine-nucleoside/S-methyl-5'-thioadenosine phosphorylase / adenosine deaminase: Bmur_2224.
5) Inosine <=> Hypoxanthine. Inosine + Orthophosphate <=> Hypoxanthine + alpha-D-Ribose 1-phosphate (R01863, EC 2.4.2.1). Catalysed by purine-nucleoside phosphorylase: Bmur_0295; purine-nucleoside/S-methyl-5'-thioadenosine phosphorylase / adenosine deaminase: Bmur_2224.
6) Hypoxanthine => Xanthine. Hypoxanthine + NAD+ + H2O <=> Xanthine + NADH + H+ (R01768, EC 1.17.1.4). Catalysed by xanthine dehydrogenase FAD-binding subunit: Bmur_2646.
7) Xanthine => Urate. Xanthine + NAD+ + H2O <=> Urate + NADH + H+ (R02103, EC 1.17.1.4). Catalysed by xanthine dehydrogenase FAD-binding subunit: Bmur_2646.

Guanine ribonucleotide biosynthesis, IMP => GDP,GTP (module M00050, partly present)
1) IMP => Xanthosine 5'-phosphate. IMP + NAD+ + H2O <=> Xanthosine 5'-phosphate + NADH + H+ (R01130, EC 1.1.1.205). Catalysed by IMP dehydrogenase: Bmur_1984.
2) Xanthosine 5'-phosphate => GMP. ATP + Xanthosine 5'-phosphate + Ammonia <=> AMP + Diphosphate + GMP (R01230, EC 6.3.5.2). Catalysed by GMP synthase (glutamine-hydrolysing): Bmur_2315. Alternatively: ATP + Xanthosine 5'-phosphate + L-Glutamine + H2O <=> AMP + Diphosphate + GMP + L-Glutamate (R01231, EC 6.3.5.2). Catalysed by GMP synthase (glutamine-hydrolysing): Bmur_2315.
3) GMP <=> GDP. ATP + GMP <=> ADP + GDP (R00332, EC 2.7.4.8). Catalysed by guanylate kinase: Bmur_2537.
4) GDP <=> GTP. Reaction R00330. No gene is listed for this step.

Adenine ribonucleotide biosynthesis, IMP => ADP,ATP (module M00049, partly present)
1) IMP => N6-(1,2-Dicarboxyethyl)-AMP. GTP + IMP + L-Aspartate <=> GDP + Orthophosphate + N6-(1,2-Dicarboxyethyl)-AMP (R01135, EC 6.3.4.4). Catalysed by adenylosuccinate synthase: Bmur_1280.
2) N6-(1,2-Dicarboxyethyl)-AMP => AMP. N6-(1,2-Dicarboxyethyl)-AMP <=> Fumarate + AMP (R01083, EC 4.3.2.2). Catalysed by adenylosuccinate lyase: Bmur_0379.
3) AMP <=> ADP. ATP + AMP <=> 2 ADP (R00127, EC 2.7.4.3). Catalysed by adenylate kinase: Bmur_0521.
4) ADP <=> ATP. Reaction R00331. No gene is listed for this step.

Guanine ribonucleotide degradation, GMP => Urate (module M00959, partly present)
1) GMP => Guanosine. GMP + H2O <=> Guanosine + Orthophosphate (R01227, EC 3.1.3.5). Catalysed by 5'-nucleotidase: Bmur_0572; 5'-nucleotidase / UDP-sugar diphosphatase: Bmur_0581, Bmur_0998.
2) Guanosine <=> Guanine. Guanosine + Orthophosphate <=> Guanine + alpha-D-Ribose 1-phosphate (R02147, EC 2.4.2.1). Catalysed by purine-nucleoside phosphorylase: Bmur_0295; purine-nucleoside/S-methyl-5'-thioadenosine phosphorylase / adenosine deaminase: Bmur_2224.
3) Guanine => Xanthine. Reaction R01676. No gene is listed for this step.
4) Xanthine => Urate. Reaction R02103 (Bmur_2646), as in step 7 of module M00958.

Further reactions
  D-Ribose 5-phosphate => 5-Phospho-alpha-D-ribose 1-diphosphate. ATP + D-Ribose 5-phosphate <=> AMP + 5-Phospho-alpha-D-ribose 1-diphosphate (R01049, EC 2.7.6.1). Catalysed by ribose-phosphate pyrophosphokinase: Bmur_0773.
  1-(5'-Phosphoribosyl)-5-amino-4-imidazolecarboxamide <=> 5-Amino-4-imidazolecarboxyamide. 1-(5'-Phosphoribosyl)-5-amino-4-imidazolecarboxamide + Diphosphate <=> 5-Amino-4-imidazolecarboxyamide + 5-Phospho-alpha-D-ribose 1-diphosphate (R04378, EC 2.4.2.7). Catalysed by adenine phosphoribosyltransferase: Bmur_1596.
  Adenine => Hypoxanthine. Adenine + H2O <=> Hypoxanthine + Ammonia (R01244, EC 3.5.4.2). Catalysed by adenine deaminase: Bmur_1216.
  Hypoxanthine => IMP. IMP + Diphosphate <=> Hypoxanthine + 5-Phospho-alpha-D-ribose 1-diphosphate (R01132, EC 2.4.2.8). Catalysed by hypoxanthine phosphoribosyltransferase: Bmur_1543.
  Adenine <=> Deoxyadenosine. Deoxyadenosine + Orthophosphate <=> Adenine + 2-Deoxy-D-ribose 1-phosphate (R02557, EC 2.4.2.1). Catalysed by purine-nucleoside phosphorylase: Bmur_0295.
  dAMP <=> dADP. ATP + dAMP <=> ADP + dADP (R01547, EC 2.7.4.3). Catalysed by adenylate kinase: Bmur_0521.
  dAMP <=> Deoxyadenosine. dAMP + H2O <=> Deoxyadenosine + Orthophosphate (R02088, EC 3.1.3.5). Catalysed by 5'-nucleotidase: Bmur_0572; 5'-nucleotidase / UDP-sugar diphosphatase: Bmur_0581, Bmur_0998.
  Deoxyinosine <=> Hypoxanthine. Deoxyinosine + Orthophosphate <=> Hypoxanthine + 2-Deoxy-D-ribose 1-phosphate (R02748, EC 2.4.2.1). Catalysed by purine-nucleoside phosphorylase: Bmur_0295.
  AMP <=> Adenine. AMP + Diphosphate <=> Adenine + 5-Phospho-alpha-D-ribose 1-diphosphate (R00190, EC 2.4.2.7). Catalysed by adenine phosphoribosyltransferase: Bmur_1596.
  Adenosine <=> Adenine. Adenosine + Orthophosphate <=> Adenine + alpha-D-Ribose 1-phosphate (R01561, EC 2.4.2.1). Catalysed by purine-nucleoside phosphorylase: Bmur_0295; purine-nucleoside/S-methyl-5'-thioadenosine phosphorylase / adenosine deaminase: Bmur_2224.
  Xanthine => Xanthosine 5'-phosphate. Xanthosine 5'-phosphate + Diphosphate <=> Xanthine + 5-Phospho-alpha-D-ribose 1-diphosphate (R02142, EC 2.4.2.8). Catalysed by hypoxanthine phosphoribosyltransferase: Bmur_1543.
  Xanthosine 5'-phosphate => Xanthosine. Xanthosine 5'-phosphate + H2O <=> Xanthosine + Orthophosphate (R02719, EC 3.1.3.5). Catalysed by 5'-nucleotidase: Bmur_0572; 5'-nucleotidase / UDP-sugar diphosphatase: Bmur_0581, Bmur_0998.
  Xanthosine <=> Xanthine. Xanthosine + Orthophosphate <=> Xanthine + alpha-D-Ribose 1-phosphate (R02297, EC 2.4.2.1). Catalysed by purine-nucleoside phosphorylase: Bmur_0295.
  Carbamoyl phosphate => HCO3- + Ammonia. ATP + Ammonia + HCO3- <=> ADP + Carbamoyl phosphate + H2O (R00150, EC 2.7.2.2). Catalysed by carbamate kinase: Bmur_2650.
  ADP => dADP. dADP + Thioredoxin disulfide + H2O <=> Thioredoxin + ADP (R02017, EC 1.17.4.1). Catalysed by ribonucleoside-diphosphate reductase alpha chain: Bmur_2704; ribonucleoside-diphosphate reductase beta chain: Bmur_2705.
  ATP => AMP. ATP + H2O <=> AMP + Diphosphate (R00087, EC 3.6.1.9). Catalysed by nucleoside triphosphate diphosphatase: Bmur_1000.
  ATP => 3',5'-Cyclic AMP. ATP <=> 3',5'-Cyclic AMP + Diphosphate (R00089, EC 4.6.1.1). Catalysed by adenylate cyclase, class 2: Bmur_1071.
  Guanine => GMP. GMP + Diphosphate <=> Guanine + 5-Phospho-alpha-D-ribose 1-diphosphate (R01229, EC 2.4.2.8). Catalysed by hypoxanthine phosphoribosyltransferase: Bmur_1543.
  GDP => dGDP. dGDP + Thioredoxin disulfide + H2O <=> GDP + Thioredoxin (R02019, EC 1.17.4.1). Catalysed by ribonucleoside-diphosphate reductase alpha chain: Bmur_2704; ribonucleoside-diphosphate reductase beta chain: Bmur_2705.
  dGTP => dGMP. dGTP + H2O <=> dGMP + Diphosphate (R01855, EC 3.6.1.-). Catalysed by XTP/dITP diphosphohydrolase: Bmur_2228.
  dGMP <=> Deoxyguanosine. dGMP + H2O <=> Deoxyguanosine + Orthophosphate (R01968, EC 3.1.3.5). Catalysed by 5'-nucleotidase: Bmur_0572; 5'-nucleotidase / UDP-sugar diphosphatase: Bmur_0581, Bmur_0998.
  dGMP <=> dGDP. ATP + dGMP <=> ADP + dGDP (R02090, EC 2.7.4.8). Catalysed by guanylate kinase: Bmur_2537.
  N6-Succino-2-amino-2'-deoxyadenylate => dZMP. N6-Succino-2-amino-2'-deoxyadenylate <=> dZMP + Fumarate (R12851, EC 4.3.2.2). Catalysed by adenylosuccinate lyase: Bmur_0379.
  dZMP => dZDP. dZMP + ATP <=> dZDP + ADP (R12852, EC 2.7.4.8). Catalysed by guanylate kinase: Bmur_2537.
  Deoxyguanosine <=> Guanine. Deoxyguanosine + Orthophosphate <=> Guanine + 2-Deoxy-D-ribose 1-phosphate (R01969, EC 2.4.2.1). Catalysed by purine-nucleoside phosphorylase: Bmur_0295.
  dGTP => Deoxyguanosine. dGTP + H2O <=> Deoxyguanosine + Triphosphate (R01856, EC 3.1.5.1). Catalysed by dGTPase: Bmur_0812.
  GTP => GMP. GTP + H2O <=> GMP + Diphosphate (R00426, EC 3.6.1.9). Catalysed by nucleoside triphosphate diphosphatase: Bmur_1000.
  GTP => 3',5'-Cyclic GMP. GTP <=> 3',5'-Cyclic GMP + Diphosphate (R00434, EC 4.6.1.1). Catalysed by adenylate cyclase, class 2: Bmur_1071.
  ITP => IMP. ITP + H2O <=> IMP + Diphosphate (R00720, EC 3.6.1.66). Catalysed by XTP/dITP diphosphohydrolase: Bmur_2228; nucleoside triphosphate diphosphatase: Bmur_1000.
  alpha-D-Ribose 1-phosphate <=> D-Ribose 5-phosphate (R01057, EC 5.4.2.2, 5.4.2.7). Catalysed by phosphoglucomutase: Bmur_2071; phosphopentomutase: Bmur_2314.
  XTP => Xanthosine 5'-phosphate. XTP + H2O <=> Xanthosine 5'-phosphate + Diphosphate (R02720, EC 3.6.1.66). Catalysed by XTP/dITP diphosphohydrolase: Bmur_2228.
  dITP => 2'-Deoxyinosine 5'-phosphate. dITP + H2O <=> 2'-Deoxyinosine 5'-phosphate + Diphosphate (R03531, EC 3.6.1.66). Catalysed by XTP/dITP diphosphohydrolase: Bmur_2228.
  2',3'-Cyclic AMP => 3'-AMP. 2',3'-Cyclic AMP + H2O <=> 3'-AMP (R03537, EC 3.1.4.16). Catalysed by 2',3'-cyclic-nucleotide 2'-phosphodiesterase / 3'-nucleotidase: Bmur_2752; 2',3'-cyclic-nucleotide 2'-phosphodiesterase: Bmur_0566.
  3'-AMP => Adenosine. 3'-AMP + H2O <=> Adenosine + Orthophosphate (R01562, EC 3.1.3.6). Catalysed by 2',3'-cyclic-nucleotide 2'-phosphodiesterase / 3'-nucleotidase: Bmur_2752.
  2',3'-Cyclic GMP => Guanosine 3'-phosphate. 2',3'-Cyclic GMP + H2O <=> Guanosine 3'-phosphate (R05135, EC 3.1.4.16). Catalysed by 2',3'-cyclic-nucleotide 2'-phosphodiesterase / 3'-nucleotidase: Bmur_2752; 2',3'-cyclic-nucleotide 2'-phosphodiesterase: Bmur_0566.
  Guanosine 3'-phosphate => Guanosine. Guanosine 3'-phosphate + H2O <=> Guanosine + Orthophosphate (R02148, EC 3.1.3.6). Catalysed by 2',3'-cyclic-nucleotide 2'-phosphodiesterase / 3'-nucleotidase: Bmur_2752.

Modules complete in this genome
  PRPP biosynthesis, ribose-5P => PRPP (M00005)
